Aromatic amino acid biosynthesis in Erythrobacter litoralis HTCC2594

Genome GCF_000013005.1 (Alphaproteobacteria); 17 of 23 orthologous groups present.

- AroG2, 3-deoxy-D-arabino-heptulosonate 7-phosphate (DAHP) synthase (COG3200; EC 2.5.1.54): EL2594_RS08370 (WP_011414612.1, 458 aa)
- AroB, 3-dehydroquinate synthetase (COG0337; EC 4.2.3.4): EL2594_RS04895 (WP_011413921.1, 369 aa)
- AroQ, 3-dehydroquinate dehydratase (COG0757; EC 4.2.1.10): EL2594_RS03085 (WP_011413590.1, 143 aa)
- AroE, Shikimate 5-dehydrogenase (COG0169; EC 1.1.1.25): EL2594_RS12775 (WP_011415512.1, 293 aa)
- AroK, Shikimate kinase (COG0703; EC 2.7.1.71): EL2594_RS04900 (WP_011413922.1, 189 aa)
- AroA, 5-enolpyruvylshikimate-3-phosphate synthase (COG0128; EC 2.5.1.19): EL2594_RS07415 (WP_041685817.1, 455 aa)
- AroC, Chorismate synthase (COG0082; EC 4.2.3.5): EL2594_RS10315 (WP_011415008.1, 365 aa)
- PheA, Chorismate mutase (COG1605; EC 5.4.99.5): EL2594_RS03620 (WP_011413700.1, 109 aa), EL2594_RS05570 (WP_011414053.1, 103 aa)
- PheA2, Prephenate dehydratase (COG0077; EC 4.2.1.51): EL2594_RS10170 (WP_011414977.1, 297 aa)
- TyrA, Prephenate dehydrogenase (COG0287; EC 1.3.1.12): EL2594_RS11235 (WP_011415199.1, 300 aa)
- TrpE, Anthranilate/para-aminobenzoate synthases component I (COG0147): EL2594_RS06425 (WP_041685754.1, 504 aa), EL2594_RS11750 (WP_011415303.1, 603 aa)
- PabA, Anthranilate/para-aminobenzoate synthase component II (glutamine amidotransferase) (COG0512): EL2594_RS06445 (WP_011414229.1, 203 aa)
- TrpD, Anthranilate phosphoribosyltransferase glycosyltransferase domain (COG0547; EC 2.4.2.18): EL2594_RS06450 (WP_011414230.1, 330 aa)
- TrpF, Phosphoribosylanthranilate isomerase (COG0135; EC 5.3.1.24): EL2594_RS07505 (WP_011414443.1, 209 aa)
- TrpC, Indole-3-glycerol phosphate synthase (COG0134; EC 4.1.1.48): EL2594_RS06455 (WP_011414231.1, 261 aa)
- TrpA, Tryptophan synthase alpha chain (COG0159; EC 4.2.1.20): EL2594_RS07520 (WP_011414445.1, 259 aa)
- TrpB, Tryptophan synthase beta chain (COG0133; EC 4.2.1.20): EL2594_RS07510 (WP_011414444.1, 404 aa)
Not found in this genome: AroGA (COG2876), AroG1 (COG0722), AroD (COG0710), AroK2 (COG1685), AroH (COG4401), TrpB2 (COG1350)
